Organism: Boechera stricta
Source: BstrictaCyc enzyme list, placed on PMN pathways by enzyme name (computationally predicted pathway/genome database)

Steps:
1. L-arginine + H+ => agmatine + CO2 (EC 4.1.1.19; location: periplasm (sensu Gram-negative Bacteria), cytosol)
   enzyme: arginine decarboxylase, biosynthetic, encoded by Bostr.7867s1331, Bostr.18351s0111, Bostr.26833s0403
2. H2O + agmatine => ammonium + N-carbamoylputrescine (EC 3.5.3.12)
   enzyme: agmatine deaminase, encoded by Bostr.13470s0001
3. 2 H+ + N-carbamoylputrescine + H2O => putrescine + CO2 + ammonium (EC 3.5.1.53)
   enzyme: N-carbamoylputrescine amidohydrolase, encoded by Bostr.27991s0004

Genes (5): Bostr.7867s1331, Bostr.18351s0111, Bostr.26833s0403, Bostr.13470s0001, Bostr.27991s0004

This is the pathway putrescine biosynthesis II

Identifier: PWY-43
Pathway class: Putrescine Biosynthesis
Part of: superpathway of polyamine biosynthesis II
Linked pathways: putrescine -> spermidine biosynthesis I
Evidence in the reference record: computational

Summary (from the reference record of this pathway):
General Information: The polyamines (the most common of which are putrescine, spermidine and spermine) are a group of positively charged organic polycations that are involved in many biological processes, including binding to nucleic acids, stabilizing membranes, and stimulating several enzymes. In plants, polyamines have been involved in senescence and morphogenesis [PMID 11537482]. Their specific molecular functions in vivo are however not yet fully understood. putrescine and spermidine are found in all life forms, and spermine is found mostly in eukaryotes. putrescine is formed from L-arginine by arginine decarboxylase (ADC) (this pathway or, putatively, via putrescine biosynthesis I). [Note: putrescine can also be formed directly from L-ornithine by ornithine decarboxylase (ODC; EC 4.1.1.7). However, it has been shown in the literature that Arabidopsis thaliana most likely lacks enzymes catalyzing reaction EC 4.1.1.17 [PMID 11576438] (but is present in other plant species).] There are two flavors of the ADC pathway. In both cases L-arginine is first converted to agmatine by a biosynthetic arginine decarboxylase. However, in enterobacteria and mycobacteria agmatine is converted directly to putrescine by the enzyme agmatinase (this pathway), while in higher plants, Pseudomonas spp., Aeromonas spp., and lactic bacteria, agmatine is first hydrolyzed by agmatine deiminase into N-carbamoylputrescine and ammonia, and putrescine is formed by removal of the ureido group from N-carbamoylputrescine by the enzyme N-carbamoylputrescine amidohydrolase (this pathway).
